A KEGG organism pathway
Organism: Bradyrhizobium roseum (Prokaryotes > Bacteria > Alphaproteobacteria > Bradyrhizobium)
Genes are placed on KEGG's reference pathway by orthology. The organism may not use every step.

[Reaction sequence 1 (genes listed for only part of it)]
Step 1: D-Glyceraldehyde 3-phosphate + Pyruvate <=> 1-Deoxy-D-xylulose 5-phosphate. Pyruvate + D-Glyceraldehyde 3-phosphate <=> 1-Deoxy-D-xylulose 5-phosphate + CO2 (R05636, EC 2.2.1.7). Catalysed by 1-deoxy-D-xylulose-5-phosphate synthase: dxs (QUH67_09530).
Step 2: 1-Deoxy-D-xylulose 5-phosphate => 2-C-Methyl-D-erythritol 4-phosphate. 2-C-Methyl-D-erythritol 4-phosphate + NADP+ <=> 1-Deoxy-D-xylulose 5-phosphate + NADPH + H+ (R05688, EC 1.1.1.267). Catalysed by 1-deoxy-D-xylulose-5-phosphate reductoisomerase: dxr (QUH67_16695).
Step 3: 2-C-Methyl-D-erythritol 4-phosphate => 4-(Cytidine 5'-diphospho)-2-C-methyl-D-erythritol. 2-C-Methyl-D-erythritol 4-phosphate + CTP <=> 4-(Cytidine 5'-diphospho)-2-C-methyl-D-erythritol + Diphosphate (R05633, EC 2.7.7.60). Catalysed by 2-C-methyl-D-erythritol 4-phosphate cytidylyltransferase / 2-C-methyl-D-erythritol 2,4-cyclodiphosphate synthase: QUH67_18225.
Step 4: 4-(Cytidine 5'-diphospho)-2-C-methyl-D-erythritol => 2-Phospho-4-(cytidine 5'-diphospho)-2-C-methyl-D-erythritol. 4-(Cytidine 5'-diphospho)-2-C-methyl-D-erythritol + ATP <=> 2-Phospho-4-(cytidine 5'-diphospho)-2-C-methyl-D-erythritol + ADP (R05634, EC 2.7.1.148). Catalysed by 4-diphosphocytidyl-2-C-methyl-D-erythritol kinase: QUH67_08870.
Step 5: 2-Phospho-4-(cytidine 5'-diphospho)-2-C-methyl-D-erythritol => 2-C-Methyl-D-erythritol 2,4-cyclodiphosphate. 2-Phospho-4-(cytidine 5'-diphospho)-2-C-methyl-D-erythritol <=> 2-C-Methyl-D-erythritol 2,4-cyclodiphosphate + CMP (R05637, EC 4.6.1.12). Catalysed by 2-C-methyl-D-erythritol 4-phosphate cytidylyltransferase / 2-C-methyl-D-erythritol 2,4-cyclodiphosphate synthase: QUH67_18225.
Step 6: 2-C-Methyl-D-erythritol 2,4-cyclodiphosphate => 1-Hydroxy-2-methyl-2-butenyl 4-diphosphate. 2-C-Methyl-D-erythritol 2,4-cyclodiphosphate + 2 Reduced ferredoxin <=> 1-Hydroxy-2-methyl-2-butenyl 4-diphosphate + H2O + 2 Oxidized ferredoxin (R08689, EC 1.17.7.1). Catalysed by (E)-4-hydroxy-3-methylbut-2-enyl-diphosphate synthase: ispG (QUH67_33975). Alternatively: 1-Hydroxy-2-methyl-2-butenyl 4-diphosphate + H2O + Oxidized flavodoxin <=> 2-C-Methyl-D-erythritol 2,4-cyclodiphosphate + Reduced flavodoxin (R10859, EC 1.17.7.3). Catalysed by (E)-4-hydroxy-3-methylbut-2-enyl-diphosphate synthase: ispG.
Step 7: 1-Hydroxy-2-methyl-2-butenyl 4-diphosphate => Isopentenyl diphosphate. 1-Hydroxy-2-methyl-2-butenyl 4-diphosphate + 2 Reduced ferredoxin + 2 H+ <=> Isopentenyl diphosphate + 2 Oxidized ferredoxin + H2O (R05884, EC 1.17.7.4). Catalysed by 4-hydroxy-3-methylbut-2-en-1-yl diphosphate reductase: ispH (QUH67_31885), ispH (QUH67_11965).
Step 8: Isopentenyl diphosphate <=> Dimethylallyl diphosphate. Reaction R01123. No gene is listed for this step.

[Reaction sequence 2]
Step 1: Dimethylallyl diphosphate + Isopentenyl diphosphate => Geranyl diphosphate. Dimethylallyl diphosphate + Isopentenyl diphosphate <=> Diphosphate + Geranyl diphosphate (R01658, EC 2.5.1.1). Catalysed by farnesyl diphosphate synthase: QUH67_02960; geranylgeranyl diphosphate synthase, type II: QUH67_09820.
Step 2: Geranyl diphosphate + Isopentenyl diphosphate => trans,trans-Farnesyl diphosphate. Geranyl diphosphate + Isopentenyl diphosphate <=> Diphosphate + trans,trans-Farnesyl diphosphate (R02003, EC 2.5.1.10). Catalysed by farnesyl diphosphate synthase: QUH67_02960; geranylgeranyl diphosphate synthase, type II: QUH67_09820.
Step 3: trans,trans-Farnesyl diphosphate + Isopentenyl diphosphate => Geranylgeranyl diphosphate. trans,trans-Farnesyl diphosphate + Isopentenyl diphosphate <=> Diphosphate + Geranylgeranyl diphosphate (R02061, EC 2.5.1.29). Catalysed by geranylgeranyl diphosphate synthase, type II: QUH67_09820.

[Further reactions]
Acetyl-CoA <=> Acetoacetyl-CoA. 2 Acetyl-CoA <=> CoA + Acetoacetyl-CoA (R00238, EC 2.3.1.9). Catalysed by acetyl-CoA C-acetyltransferase: QUH67_26105, QUH67_27330, QUH67_28720, QUH67_31945, QUH67_03015, QUH67_03420, QUH67_09325, QUH67_11215, QUH67_14360, QUH67_20825.
1-Hydroxy-2-methyl-2-butenyl 4-diphosphate => Dimethylallyl diphosphate. Dimethylallyl diphosphate + 2 Oxidized ferredoxin + H2O <=> 1-Hydroxy-2-methyl-2-butenyl 4-diphosphate + 2 Reduced ferredoxin + 2 H+ (R08210, EC 1.17.7.4). Catalysed by 4-hydroxy-3-methylbut-2-en-1-yl diphosphate reductase: ispH.
trans,trans-Farnesyl diphosphate => di-trans,poly-cis-Undecaprenyl diphosphate. trans,trans-Farnesyl diphosphate + 8 Isopentenyl diphosphate <=> di-trans,poly-cis-Undecaprenyl diphosphate + 8 Diphosphate (R06447, EC 2.5.1.31). Catalysed by undecaprenyl diphosphate synthase: QUH67_16685.
trans,trans-Farnesyl diphosphate => all-trans-Octaprenyl diphosphate. trans,trans-Farnesyl diphosphate + 5 Isopentenyl diphosphate <=> all-trans-Octaprenyl diphosphate + 5 Diphosphate (R09248, EC 2.5.1.90). Catalysed by octaprenyl-diphosphate synthase: QUH67_08875.
Geranylgeranyl diphosphate => Phytyl diphosphate. Geranylgeranyl diphosphate + 3 H+ + 3 NADPH <=> Phytyl diphosphate + 3 NADP+ (R02063, EC 1.3.1.83). Catalysed by geranylgeranyl diphosphate/geranylgeranyl-bacteriochlorophyllide a reductase: QUH67_09890.

[Compounds on the reference map, across all species]
Pyruvate; Acetyl-CoA; D-Glyceraldehyde 3-phosphate; Isopentenyl diphosphate; Dimethylallyl diphosphate; Acetoacetyl-CoA; Geranyl diphosphate; Geranylgeranyl diphosphate; (S)-3-Hydroxy-3-methylglutaryl-CoA; (R)-Mevalonate; trans,trans-Farnesyl diphosphate; (R)-5-Phosphomevalonate; (2E,6E)-Farnesol; (R)-5-Diphosphomevalonate; all-trans-Hexaprenyl diphosphate; cis-1,4-Polyisoprene; 2-trans,6-trans-Farnesal; all-trans-Nonaprenyl diphosphate; all-trans-Octaprenyl diphosphate; all-trans-Heptaprenyl diphosphate; Protein C-terminal S-farnesyl-L-cysteine; di-trans,poly-cis-Undecaprenyl diphosphate; Protein C-terminal S-farnesyl-L-cysteine methyl ester; Phytyl diphosphate; ditrans,polycis-Polyprenyl diphosphate; Polyprenol; 2-C-Methyl-D-erythritol 4-phosphate; 4-(Cytidine 5'-diphospho)-2-C-methyl-D-erythritol; 2-Phospho-4-(cytidine 5'-diphospho)-2-C-methyl-D-erythritol; 1-Deoxy-D-xylulose 5-phosphate; 2-C-Methyl-D-erythritol 2,4-cyclodiphosphate; 1-Hydroxy-2-methyl-2-butenyl 4-diphosphate; Isoprene; 2-cis,6-trans-Farnesyl diphosphate; all-trans-Decaprenyl diphosphate; trans,octacis-Decaprenyl diphosphate; Farnesylcysteine; 2-cis,6-cis-Farnesyl diphosphate; tritrans,heptacis-Undecaprenyl diphosphate; trans,polycis-Polyprenyl diphosphate; S-Farnesyl protein; trans,trans-Farnesyl phosphate; Isopentenyl phosphate; (R)-Mevalonate 3-phosphate; (R)-Mevalonate 3,5-bisphosphate; trans-Anhydromevalonate 5-phosphate

Name of this pathway: Terpenoid backbone biosynthesis - Bradyrhizobium roseum
KEGG pathway bros00900
Class: Metabolism > Metabolism of terpenoids and polyketides

Terpenoids, also known as isoprenoids, are a large class of natural products consisting of isoprene (C5) units. There are two biosynthetic pathways, the mevalonate pathway and the non-mevalonate pathway or the MEP/DOXP pathway, for the terpenoid building blocks: isopentenyl diphosphate (IPP) and dimethylallyl diphosphate (DMAPP). The action of prenyltransferases then generates higher-order building blocks: geranyl diphosphate (GPP), farsenyl diphosphate (FPP), and geranylgeranyl diphosphate (GGPP), which are the precursors of monoterpenoids (C10), sesquiterpenoids (C15), and diterpenoids (C20), respectively. Condensation of these building blocks gives rise to the precursors of sterols (C30) and carotenoids (C40). The MEP/DOXP pathway is absent in higher animals and fungi, but in green plants the MEP/DOXP and mevalonate pathways co-exist in separate cellular compartments. The MEP/DOXP pathway, operating in the plastids, is responsible for the formation of essential oil monoterpenes and linalyl acetate, some sesquiterpenes, diterpenes, and carotenoids and phytol. The mevalonate pathway, operating in the cytosol, gives rise to triterpenes, sterols, and most sesquiterpenes.

[Related pathways]
Glycolysis / Gluconeogenesis; Ubiquinone and other terpenoid-quinone biosynthesis; Cysteine and methionine metabolism; Carotenoid biosynthesis; Sesquiterpenoid and triterpenoid biosynthesis
